Organism: Acinetobacter colistiniresistens. Proteins placed by automatic annotation (unreviewed entries).

Member: ribonucleoside-diphosphate reductase (EC 1.17.4.1). Genes: F889_01699 (N9R5J3)
  a 2'-deoxyribonucleoside 5'-diphosphate + [thioredoxin]-disulfide + H2O = a ribonucleoside 5'-diphosphate + [thioredoxin]-dithiol [RHEA:23252]
Other members. Genes: F889_01697 (N9R706)

Pathway: DNA replication (genetic information processing) in Acinetobacter colistiniresistens.
